# RNA polymerase - Paraburkholderia graminis
KEGG pathway pgp03020
Organism: Paraburkholderia graminis (Prokaryotes > Bacteria > Betaproteobacteria > Paraburkholderia)
Projected from a reference pathway through KEGG orthologs, so not all of it need apply to this organism.
Class: Genetic Information Processing > Transcription

## Genes
  rpoB (CUJ91_16640): DNA-directed RNA polymerase subunit beta [K03043; EC 2.7.7.6]
  rpoC (CUJ91_16635): DNA-directed RNA polymerase subunit beta' [K03046; EC 2.7.7.6]
  CUJ91_16470: DNA-directed RNA polymerase subunit alpha [K03040; EC 2.7.7.6]
  CUJ91_13815: DNA-directed RNA polymerase subunit omega [K03060; EC 2.7.7.6]
